EMBL GEMs Methylophaga lonarensis MPL, a genome-scale metabolic model of Methylophaga lonarensis MPL: subsystems with one or two reactions
The model file names no subsystems; reactions are grouped by the subsystem or pathway that their identifiers have in BiGG, VMH, KEGG or MetaCyc, so a group may be only a fragment of its pathway.

- N-Acetyl-D-glucosamine 6-phosphate ⇌ N-Acetyl-D-glucosamine 1-phosphate in the cytosol. Phosphoacetylglucosamine mutase (EC 5.4.2.3), no gene assigned.
Subsystem: Aminosugars metabolism

- Acetyl phosphate + H2O → Acetate + H+ + Phosphate in the cytosol. Acylphosphatase (2) (EC 3.6.1.7), encoded by WP_009725688.1.
Subsystem: Pyruvate Met

- ATP + Deoxycytidine → ADP + DCMP + H+ in the cytosol. Deoxycytidine kinase (EC 2.7.1.145, 2.7.1.213, 2.7.1.74), no gene assigned.
- ATP + Deoxyinosine → ADP + DIMP in the cytosol. Deoxyinosine kinase, encoded by WP_009725841.1.
Subsystem: Nucleotides and nucleic acids

- AMP + Inorganic triphosphate ⇌ ADP + Diphosphate in the cytosol. Adenylate kinase (Inorganic triphosphate) (EC 2.7.4.3), encoded by WP_009727155.1.
- H+ + H2O + 5-Methylcytosine ⇌ Ammonium + Thymine in the cytosol. 5-Methylcytosine aminohydrolase (EC 3.5.4.1), encoded by WP_040576942.1.
Subsystem: Nucleotide Metabolism

- DAMP + DATP ⇌ 2 DADP in the cytosol. Adenylate kinase (d form), encoded by WP_009727155.1.
- ATP + H+ + Sulfate → Adenosine 5'-phosphosulfate + Diphosphate in the cytosol. Sulfate adenylyltransferase (EC 2.7.7.4), encoded by WP_009726836.1 and WP_009726837.1.
Subsystem: Nucleotides

- Adenosine + GTP → AMP + GDP + H+ in the cytosol. Adenosine kinase, encoded by WP_009726101.1.
- Adenosine + DGTP → AMP + DGDP + H+ in the cytosol. Adenosine kinase, encoded by WP_009726101.1.
Subsystem: Purine synthesis

- 5-amino-1-(5-phospho-D-ribosyl)imidazole + H2O → 4-Amino-5-hydroxymethyl-2-methylpyrimidine + Glycolaldehyde + 0.5 O2 + Phosphate in the cytosol. 4 amino 5 hydroxymethyl 2 methylpyrimidine synthetase, encoded by WP_009725119.1.
Subsystem: Coenzymes and prosthetic groups

- 5-amino-1-(5-phospho-D-ribosyl)imidazole + ATP + CO2 + H2O → 5-amino-1-(5-phospho-D-ribosyl)imidazole-4-carboxylate + ADP + 2 H+ + Phosphate in the cytosol. Phosphoribosylaminoimidazole carboxylase  ATP dependent, encoded by WP_009725213.1 and WP_040576732.1.
Subsystem: Purine metabolism (De novo)

- 2-Oxoglutarate + D-Alanine ⇌ D-Glutamate + Pyruvate in the cytosol. D-alanine transaminase (EC 2.6.1.21), encoded by WP_009726091.1.
Subsystem: Stickland Reaction

- D-Glyceraldehyde + H+ + NADPH → Glycerol + NADP+ in the cytosol. Alcohol dehydrogenase  glycerol  NADP (EC 1.1.1.72), encoded by WP_009726889.1.
- ATP + Dihydroxyacetone → ADP + Dihydroxyacetone phosphate + H+ in the cytosol. Dihydroxyacetone kinase (EC 2.7.1.29), encoded by WP_009725448.1.
Subsystem: Glycerolipid metabolism

- Formaldehyde + H2O + NAD+ → Formate + 2 H+ + NADH in the cytosol. Aldehyde dehydrogenase  formaldehyde  NAD (EC 1.2.1.46), encoded by WP_009726526.1.
Subsystem: Redox Metabolism

- CoA + 4 H+ + O-Succinylbenzoyl-CoA ⇌ Succinyl-CoA + Benzoyl-CoA in the cytosol. Benzoylsuccinyl-CoA thiolase, no gene assigned.
- 4 H+ + Succinyl-CoA + Benzoate ⇌ Succinate + Benzoyl-CoA in the cytosol. Succinyl:benzoate CoA transferase, no gene assigned.
Subsystem: Aromatic Compound degradation

- ATP + Deoxyadenosine → ADP + DAMP + H+ in the cytosol. Deoxyadenosine kinase (EC 2.7.1.76), no gene assigned.
- ATP + Deoxyguanosine → ADP + DGMP + H+ in the cytosol. Deoxyguanosine kinase (EC 2.7.1.113, 2.7.1.145, 2.7.1.74), encoded by WP_009725841.1.
Subsystem: Purine metabolism

- CTP + H+ + H2O → Ammonium + UTP in the cytosol. DCTP deaminase (EC 3.5.4.13), encoded by WP_009727428.1.
- ITP + Uridine → H+ + IDP + UMP in the cytosol. Uridine kinase (ITP:Uridine) (EC 2.7.1.48), no gene assigned.
Subsystem: Pyrimidine metabolism

- (S)-Dihydroorotate + Menaquinone 6 ⇌ Orotate + Menaquinol 6 in the cytosol. DHORD3 (EC 1.3.3.1), no gene assigned.
Subsystem: UTP/CTP de novo Synthesis

- GTP + 3 H2O → Formate + 2 H+ + Diphosphate + 2 5 Diamino 6 hydroxy 4 5 phosphoribosylamino pyrimidine in the cytosol. GTP cyclohydrolase II, encoded by WP_009725845.1.
- H+ + H2O + 2 5 Diamino 6 hydroxy 4 5 phosphoribosylamino pyrimidine → 5-Amino-6-(5'-phosphoribosylamino)uracil + Ammonium in the cytosol. Diaminohydroxyphosphoribosylaminopyrimidine deaminase, encoded by WP_009725847.1.
Subsystem: Riboflavin metabolism

- ATP + CoA + Tetradecanoate (n-C14:0) → AMP + Diphosphate + Tetradecanoyl-CoA (n-C14:0CoA) in the cytosol. Fatty acid  CoA ligase  tetradecanoate, encoded by WP_009725097.1.
Subsystem: Fatty Acid Degradation

- ATP + 9 CoA + 8 FAD + 8 H2O + 8 NAD+ + Octadecanoate (n-C18:0) → 9 Acetyl-CoA + AMP + 8 FADH2 + 8 H+ + 8 NADH + Diphosphate in the cytosol. Fatty acid oxidation (octadecanoate), no gene assigned.
Subsystem: Fatty Acid Metabolism

- D-Fructose 1-phosphate ⇌ Dihydroxyacetone phosphate + D-Glyceraldehyde in the cytosol. D Fructose 1 phosphate D glyceraldehyde 3 phosphate lyase (EC 4.1.2.13), encoded by WP_009727039.1.
Subsystem: Fructose and mannose metabolism

- CO2 + H+ + Ferredoxin (reduced form 4:2) → Formate + Ferredoxin (oxidized form 4:2) in the cytosol. Formate Dehydrogenase(Ferredoxin dependent), encoded by WP_009725555.1.
Subsystem: Wood Ljungadhl Pathway

- H+ + NADP+ + 2 Reduced ferredoxin ⇌ NADPH + 2 Oxidized ferredoxin in the cytosol. Ferredoxin---NADP+ reductase (EC 1.18.1.2), no gene assigned.
Subsystem: Photosynthesis

- FAD + Glycerol 3-phosphate → Dihydroxyacetone phosphate + FADH2 in the cytosol. Glycerol-3-phosphate dehydrogenase (FAD) (EC 1.1.99.5), encoded by WP_009725820.1.
- Myo-Inositol + NAD+ → H+ + NADH + 2-Inosose in the cytosol. Inositol 2-dehydrogenase (EC 1.1.1.18), encoded by WP_009726693.1.
Subsystem: Central Metabolism

- 5 L Glutamyl L alanine → L-Alanine + 5-Oxoproline in the cytosol. GGLUCT2, no gene assigned.
Subsystem: Membrane Metabolism

- 4-Aminobutanoate [cytosol] + L-Glutamate [extracellular space] ⇌ L-Glutamate [cytosol] + 4-Aminobutanoate [extracellular space]. 4-aminobutyrate/glutamate antiport, no gene assigned.
Subsystem: Putative Transporters

- ATP + (R)-Glycerate → 3-Phospho-D-glycerate + ADP + H+ in the cytosol. Glycerate kinase (EC 2.7.1.31), encoded by WP_009726967.1.
Subsystem: Glyoxylate Metabolism

- Glycolate + O2 → Glyoxylate + Hydrogen peroxide in the cytosol. Glycolate oxidase (EC 1.1.3.15), encoded by WP_009726337.1.
- Glyoxylate + L-Serine ⇌ Glycine + Hydroxypyruvate in the cytosol. Serine-glyoxilate aminotransferase (EC 2.6.1.45), no gene assigned.
Subsystem: Glyoxylate and dicarboxylate metabolism

- 2 Reduced glutathione + Hydrogen peroxide → Oxidized glutathione + 2 H2O in the cytosol. Glutathione peridoxase (EC 1.11.1.9), encoded by WP_009726639.1.
- ATP + 2 H2O + 5-Oxoproline → ADP + L-Glutamate + H+ + Phosphate in the cytosol. 5-Oxoproline amidohydrolase (ATP-hydrolysing) (ir) (EC 3.5.2.9), no gene assigned.
Subsystem: Glutathione metabolism

- L-Alanine + Reduced glutathione → Cys-Gly + 5 L Glutamyl L alanine in the cytosol. G glutamyltransferase (EC 2.3.2.2), encoded by WP_009726425.1.
Subsystem: Other Amino Acid Metabolism

- CO2 + H2O ⇌ H+ + Bicarbonate in the cytosol. HCO3 equilibration reaction (EC 4.2.1.1), encoded by WP_009727096.1 (can also be spontaneous).
Subsystem: Butanoate metabolism

- L-Glutamate + 3-(Imidazol-4-yl)-2-oxopropyl phosphate → 2-Oxoglutarate + H+ + L-Histidinol phosphate in the cytosol. Histidinol phosphate transaminase (EC 2.6.1.9), encoded by WP_009725929.1.
- L-Aspartate + 2-keto-4-methylthiobutyrate → L-Methionine + Oxaloacetate in the cytosol. 2 keto 4 methylthiobutyrate transamination, no gene assigned.
Subsystem: Amino acids and related molecules

- Potassium [cytosol] + H+ [extracellular space] → H+ [cytosol] + Potassium [extracellular space]. Potassium transport out via proton antiport, encoded by WP_009725612.1 or WP_009725613.1 or WP_009726672.1 or WP_009726673.1 or WP_009726677.1 or WP_040576825.1.
Subsystem: Channel-type facilitator

- 2-Methylcitrate ⇌ Methylisocitrate in the cytosol. Methyl cis aconitase, no gene assigned.
Subsystem: Carbohydrates and related molecules

- 2-C-methyl-D-erythritol 2,4-cyclodiphosphate + H+ → 1-hydroxy-2-methyl-2-(E)-butenyl 4-diphosphate + H2O in the cytosol. 2C-methyl-D-erythritol 2,4 cyclodiphosphate dehydratase, no gene assigned.
Subsystem: Polyprenyl Metabolism

- D-Glucose 6-phosphate → 1D-myo-Inositol 1-phosphate in the cytosol. Myo Inositol 1 phosphate synthase (EC 5.5.1.4), encoded by WP_009726080.1.
Subsystem: Inositol phosphate metabolism

- CoA + NAD+ + Propanal ⇌ H+ + NADH + Propanoyl-CoA in the cytosol. Methylmalonate-semialdehyde dehydrogenase (propanol) (EC 1.2.1.87), no gene assigned.
Subsystem: 1 2 Propanediol Catabolism

- H+ + Ammonia ⇌ Ammonium in the cytosol. Ammomnium proton dissociation, spontaneous (no gene).
Subsystem: Other

- ATP + H2O → ADP + H+ + Phosphate in the cytosol. Nucleoside-triphosphatase (ATP) (EC 3.6.4.9), encoded by WP_009726786.1 or WP_009727031.1.
- ATP + H2O → ADP + H+ + Phosphate in the cytosol. ATP maintenance requirement (EC 3.6.1.15, 3.6.1.3, 3.6.1.5), spontaneous (no gene).
Subsystem: Biomass and maintenance functions

- H+ + Pyruvate + Lipoamide → CO2 + S-Acetyldihydrolipoamide in the cytosol. Pyruvate dehydrogenase (lipoamide) (EC 1.2.4.1), encoded by WP_009726771.1.
- CoA + S-Acetyldihydrolipoamide ⇌ Acetyl-CoA + Dihydrolipoamide in the cytosol. Pyruvate dehydrogenase (dihydrolipoamide) reversible (EC 2.3.1.12), no gene assigned.
Subsystem: Gluconeogenesis

- ATP + Diphosphate → ADP + Inorganic triphosphate in the cytosol. Polyphosphate kinase, encoded by WP_009727107.1 or WP_040577104.1.
- ATP + Phosphate → ADP + Diphosphate in the cytosol. Polyphosphate kinase, encoded by WP_009727107.1.
Subsystem: Respiration

- D-4'-Phosphopantothenate + CTP + L-Cysteine → N-((R)-4-Phosphopantothenoyl)-L-cysteine + CDP + H+ + Phosphate in the cytosol. Phosphopantothenate-cysteine ligase (EC 6.3.2.5), encoded by WP_009725168.1.
Subsystem: Vitamins and Cofactor Biosynthesis

- ATP + D-Ribulose 5-phosphate → ADP + H+ + D-Ribulose 1,5-bisphosphate in the cytosol. Phosphoribulokinase (EC 2.7.1.19), encoded by WP_009727346.1.
Subsystem: Calvin cycle/Pentose phosphate pathway

- O2 + Pyridoxine → Hydrogen peroxide + Pyridoxal in the cytosol. Pyridoxine oxidase (EC 1.4.3.5), encoded by WP_009725441.1 or WP_009727324.1.
Subsystem: Vitamin B6 metabolism

- 2 Hydrogen peroxide + Pyridoxamine → 2 H2O + Ammonium + 0.5 O2 + Pyridoxal in the cytosol. Pyridoxal oxidase (EC 1.4.3.5), encoded by WP_009725441.1.
Subsystem: Pyridoxine Metabolism

- O2 + D-Ribulose 1,5-bisphosphate → 2-Phosphoglycolate + 3-Phospho-D-glycerate + 2 H+ in the cytosol. Ribulose-bisphosphate carboxylase (EC 4.1.1.39), no gene assigned.
Subsystem: Carbon fixation

- L-Serine → H+ + Pyruvate + Ammonia in the cytosol. SER AL (EC 4.3.1.19), encoded by WP_009727258.1.
Subsystem: Glycine, serine and threonine metabolism

- D-Fructose 6-phosphate + UDPglucose → H+ + Sucrose 6-phosphate + UDP in the cytosol. Sucrose phosphate synthase (EC 2.4.1.14), encoded by WP_009726030.1.
- H2O + Sucrose 6-phosphate → Phosphate + Sucrose in the cytosol. Sucrose-phosphate phosphatase (EC 3.1.3.24), encoded by WP_009726031.1.
Subsystem: Glycogen and sucrose metabolism

- H+ + NADPH + Succinyl-CoA ⇌ CoA + NADP+ + Succinic semialdehyde in the cytosol. Succinyl-coA reductase (NADPH) (EC 1.2.1.76), no gene assigned.
Subsystem: Oxidoreduction of electron transfer metabolites

- Hydrogen peroxide + Reduced thioredoxin → 2 H2O + Oxidized thioredoxin in the cytosol. Hydrogen peroxide reductase (thioredoxin) (EC 1.11.1.16), encoded by WP_009725316.1 and WP_009727587.1.
Subsystem: Cofactor and Prosthetic Group Metabolism

- 2-Oxoglutarate + L-Tryptophan ⇌ L-Glutamate + Indolepyruvate in the cytosol. Tryptophan transaminase (EC 2.6.1.27), encoded by WP_009726173.1.
Subsystem: Tryptophan metabolism